Organism: Homo sapiens
Evidence: text mining, prediction, high-throughput screens or automatic expansion of pathway diagrams; not curated as such by hand

Text-mined or predicted regulation:
Transcription factors without a cited paper, each regulates transcription of [this gene product]: CTCF [ENCODE-proximal, HOCOMOCO, PAZAR, DoRothEA confidence C]; E2F1, E2F4, EGR1, ESR1, ETS1, HNF4A, MITF, STAT1, TFAP2C, ZNF263 [PAZAR, DoRothEA confidence D]; KLF13 [ReMap, DoRothEA confidence D]; RAD21 [ENCODE-proximal]

Intercellular roles and location: intracellular, receptor, transmembrane

Target: ADCK5
Identifier: Q3MIX3
Protein name: Uncharacterized aarF domain-containing protein kinase 5